Tetrahydrofolate interconversion in Streptomyces mutabilis

Class: One-carbon metabolism. Proteins placed by automatic annotation (unreviewed entries).

Member: glycine hydroxymethyltransferase (EC 2.1.2.1). Genes: glyA (FM21_22560, A0A086MXG3), glyA (FM21_23070, A0A086MXR1), glyA (FM21_25360, A0A086MYY7)
  (6R)-5,10-methylene-5,6,7,8-tetrahydrofolate + glycine + H2O = (6S)-5,6,7,8-tetrahydrofolate + L-serine [RHEA:15481]
Member: methylenetetrahydrofolate reductase (NADH) (EC 1.5.1.54); methylenetetrahydrofolate reductase [NAD(P)H] (EC 1.5.1.20). Genes: FM21_33030 (A0A086MRU4), FM21_07590 (A0A086N498)
  (6S)-5-methyl-5,6,7,8-tetrahydrofolate + NAD(+) = (6R)-5,10-methylene-5,6,7,8-tetrahydrofolate + NADH + H(+) [RHEA:19821]
Member: methenyltetrahydrofolate cyclohydrolase (EC 3.5.4.9); methylenetetrahydrofolate dehydrogenase (NADP(+)) (EC 1.5.1.5). Genes: folD (FM21_25430, A0A086MZ01)
  (6R)-5,10-methenyltetrahydrofolate + H2O = (6R)-10-formyltetrahydrofolate + H(+) [RHEA:23700]
  (6R)-5,10-methylene-5,6,7,8-tetrahydrofolate + NADP(+) = (6R)-5,10-methenyltetrahydrofolate + NADPH [RHEA:22812]
